Threonine biosynthesis in Alkaliphilus metalliredigens QYMF

Genome GCF_000016985.1 (Clostridia); 2 of 3 orthologous groups present.

- ThrB, Homoserine kinase (COG0083; EC 2.7.1.39): AMET_RS02860 (WP_011971703.1, 298 aa)
- ThrC, Threonine synthase (COG0498; EC 4.2.3.1): AMET_RS02855 (WP_041720279.1, 354 aa), AMET_RS18195 (WP_012064782.1, 461 aa)
Not found in this genome: SrkA (COG2334)
